Streptococcus suis 6407
=======================

Carbohydrate-active enzymes of this genome, by CAZy family (locus or protein name [GenBank protein]).
Taxonomy ID: 1214179
Lineage: cellular organisms; Bacteria; Bacillati; Bacillota; Bacilli; Lactobacillales; Streptococcaceae; Streptococcus; Streptococcus suis
Glycoside Hydrolases (GH) in 44 proteins; GlycosylTransferases (GT) in 25 proteins; Polysaccharide Lyases (PL) in 2 proteins; Carbohydrate Esterases (CE) in 2 proteins; Carbohydrate-Binding Modules (CBM) in 8 proteins

GH1
  ID09_02825 [AIG43031.1]
  ID09_00930 [AIG42701.1]
  ID09_07875 [AIG43936.1]
  ID09_10840 [AIG44490.1]
  ID09_08340 [AIG44025.1]
  ID09_05680 [AIG43538.1]
GH2
  ID09_06215 [AIG43639.1]
GH3
  ID09_06175 [AIG43631.1]
  ID09_06180 [AIG43632.1]
GH4
  ID09_10845 [AIG44491.1]
GH13
  ID09_08085 [AIG43976.1]
  ID09_08090 [AIG43977.1]
  ID09_01115 [AIG42737.1]
GH16
  ID09_08355 [AIG44028.1]
  ID09_08360 [AIG44029.1]
GH16+GH20
  ID09_06880 [AIG43765.1]
GH20
  ID09_09825 [AIG44306.1]
GH23
  ID09_04875 [AIG43401.1]
GH25
  ID09_02890 [AIG43042.1]
GH29
  ID09_05120 [AIG43446.1]
GH31
  ID09_03205 [AIG43101.1]
GH32
  ID09_03430 [AIG43140.1]
  ID09_09350 [AIG44221.1]
GH35
  ID09_02225 [AIG42925.1]
GH36
  ID09_00885 [AIG42694.1]
  ID09_08110 [AIG43981.1]
  ID09_05115 [AIG43445.1]
GH38
  ID09_09835 [AIG44308.1]
GH73
  ID09_03635 (fragment) [AIG43180.1]
GH77
  ID09_01915 [AIG42877.1]
  ID09_11095 [AIG44536.1]
GH85+CBM32
  ID09_09850 [AIG44311.1]
GH88
  ID09_06455 [AIG43685.1]
GH92
  ID09_09845 [AIG44310.1]
GH94
  ID09_08380 [AIG44033.1]
  ID09_08385 [AIG44034.1]
GH125
  ID09_09840 [AIG44309.1]
GH170
  ID09_10835 [AIG44489.1]
GH185
  ID09_01040 [AIG42723.1]
GHnc
  ID09_10180 [AIG44373.1]
GT2
  ID09_05190 [AIG43459.1]
  ID09_03685 [AIG43190.1]
  ID09_03700 [AIG43193.1]
  ID09_05525 [AIG43513.1]
  ID09_03650 [AIG43183.1]
  ID09_07075 [AIG43799.1]
  ID09_11155 [AIG44548.1]
  ID09_07055 [AIG43795.1]
GT4
  ID09_03250 [AIG43109.1]
  ID09_03690 [AIG43191.1]
  ID09_03645 [AIG43182.1]
  ID09_03695 [AIG43192.1]
  ID09_03255 [AIG43110.1]
GT5
  ID09_05240 [AIG43468.1]
GT8
  ID09_03680 [AIG43189.1]
GT14
  ID09_07070 (fragment) [AIG43798.1]
GT28
  ID09_02365 [AIG42950.1]
GT35
  ID09_07660 [AIG43896.1]
  ID09_01920 [AIG42878.1]
GT51
  ID09_10430 [AIG44415.1]
  ID09_02000 [AIG42894.1]
  ID09_00665 [AIG42650.1]
GT119
  ID09_02905 [AIG43045.1]
  ID09_07975 [AIG43955.1]
GTnc
  ID09_03710 [AIG43195.1]
PL12
  ID09_06425 (possible fragment) [AIG43679.1]
CE4
  ID09_08515 [AIG44060.1]
CE9
  ID09_06640 [AIG43720.1]
CBM48+GH13
  ID09_05245 [AIG43469.1]
CBM50
  ID09_11340 [AIG44578.1]
  ID09_01110 [AIG42736.1]
CBM51+CBM51+GH98
  ID09_05105 [AIG43443.1]
CBM68+CBM48+GH13
  ID09_11125 [AIG44542.1]
CBM70+PL8
  ID09_06430 [AIG43680.1]